Biotin biosynthesis in Francisella tularensis subsp. novicida U112

Class: Cofactor biosynthesis. Proteins placed by automatic annotation (unreviewed entries).

Sub-pathway: 7,8-diaminononanoate from 8-amino-7-oxononanoate (SAM route)
Step 1 of 1: adenosylmethionine--8-amino-7-oxononanoate transaminase (EC 2.6.1.62). Genes: bioA (FTN_0816, A0Q639)
  (8S)-8-amino-7-oxononanoate + S-adenosyl-L-methionine = S-adenosyl-4-methylsulfanyl-2-oxobutanoate + (7R,8S)-7,8-diammoniononanoate [RHEA:16861]
